Organism: Enterococcus ratti. Proteins placed by automatic annotation (unreviewed entries).

Sub-pathway: L-valine from pyruvate
Step 4 of 4: branched-chain-amino-acid transaminase (EC 2.6.1.42). Genes: RV14_GL000031 (A0A1L8WS65)
  L-leucine + 2-oxoglutarate = 4-methyl-2-oxopentanoate + L-glutamate [RHEA:18321]
  L-isoleucine + 2-oxoglutarate = (S)-3-methyl-2-oxopentanoate + L-glutamate [RHEA:24801]
  L-valine + 2-oxoglutarate = 3-methyl-2-oxobutanoate + L-glutamate [RHEA:24813]

Pathway: L-valine biosynthesis (amino-acid biosynthesis) in Enterococcus ratti.
